A KEGG organism pathway
Organism: Nicotiana tabacum (common tobacco) (Eukaryotes > Plants > Eudicots > Nightshade family)
Projected from a reference pathway through KEGG orthologs, so not all of it need apply to this organism.

Reactions
- 1D-myo-Inositol 3-phosphate => myo-Inositol. 1D-myo-Inositol 3-phosphate + H2O <=> myo-Inositol + Orthophosphate (R01187, EC 3.1.3.25). Catalysed by myo-inositol-1(or 4)-monophosphatase: 107761059, 107783384, 107821508; inositol-phosphate phosphatase / L-galactose 1-phosphate phosphatase: 107795668, 107801850, 107831188; inositol-phosphate phosphatase / L-galactose 1-phosphate phosphatase / histidinol-phosphatase: 107765195, 107767520, 107779235, 107791846, 107797228, 107815806.
- myo-Inositol + CDP-diacylglycerol => 1-Phosphatidyl-D-myo-inositol. CDP-diacylglycerol + myo-Inositol <=> CMP + 1-Phosphatidyl-D-myo-inositol (R01802, EC 2.7.8.11). Catalysed by CDP-diacylglycerol--inositol 3-phosphatidyltransferase: 107778371, 107788433.
- 1-Phosphatidyl-D-myo-inositol => 1,2-Diacyl-sn-glycerol + Inositol 1-phosphate. 1-Phosphatidyl-D-myo-inositol + H2O <=> Inositol 1-phosphate + 1,2-Diacyl-sn-glycerol (R03332, EC 3.1.4.11). Catalysed by phosphatidylinositol phospholipase C, delta: 107759044, 107770942, 107780062, 107780064, 107781653, 107785291, 107790671, 107791596, 107804925, 107815540, 107816304, PLC3 (107819498), 107823777.
- Inositol 1-phosphate => myo-Inositol. Inositol 1-phosphate + H2O <=> myo-Inositol + Orthophosphate (R01185, EC 3.1.3.25). Catalysed by myo-inositol-1(or 4)-monophosphatase: 107761059, 107783384, 107821508; inositol-phosphate phosphatase / L-galactose 1-phosphate phosphatase: 107795668, 107801850, 107831188; inositol-phosphate phosphatase / L-galactose 1-phosphate phosphatase / histidinol-phosphatase: 107765195, 107767520, 107779235, 107791846, 107797228, 107815806.
- 1,2-Diacyl-sn-glycerol => Phosphatidate. ATP + 1,2-Diacyl-sn-glycerol <=> ADP + Phosphatidate (R02240, EC 2.7.1.107). Catalysed by diacylglycerol kinase (ATP): 107759925, 107773804, 107776484, 107783094, 107784031, 107788507, 107801449, 107804352, 107807215, 107808611, 107815988, 107818468, 107818851, 107824111.
- Phosphatidate => CDP-diacylglycerol. CTP + Phosphatidate <=> Diphosphate + CDP-diacylglycerol (R01799, EC 2.7.7.41). Catalysed by phosphatidate cytidylyltransferase: 107761528, 107765703, 107778349, 107785528, 107802310, 107806310, 107821937, 107828630.
- 1-Phosphatidyl-D-myo-inositol => 1-Phosphatidyl-1D-myo-inositol 4-phosphate. ATP + 1-Phosphatidyl-D-myo-inositol <=> ADP + 1-Phosphatidyl-1D-myo-inositol 4-phosphate (R03361, EC 2.7.1.67). Catalysed by phosphatidylinositol 4-kinase A: 107774007, 107820741; phosphatidylinositol 4-kinase B: 107796318, 107817063, 107826316, 107831790.
- 1-Phosphatidyl-1D-myo-inositol 4-phosphate => 1-Phosphatidyl-D-myo-inositol 4,5-bisphosphate. ATP + 1-Phosphatidyl-1D-myo-inositol 4-phosphate <=> ADP + 1-Phosphatidyl-D-myo-inositol 4,5-bisphosphate (R03469, EC 2.7.1.68). Catalysed by 1-phosphatidylinositol-4-phosphate 5-kinase: 107761480, 107764399, 107771403, 107775602, 107778140, PIP5K6-1 (107779007), 107782189, 107788352, 107794534, 107800816, 107806801, 107806975, 107811386, 107813472, 107814967, 107822420, 107828733, 107830435, 107831842.
- 1-Phosphatidyl-D-myo-inositol 4,5-bisphosphate => D-myo-Inositol 1,4,5-trisphosphate + 1,2-Diacyl-sn-glycerol. 1-Phosphatidyl-D-myo-inositol 4,5-bisphosphate + H2O <=> D-myo-Inositol 1,4,5-trisphosphate + 1,2-Diacyl-sn-glycerol (R03435, EC 3.1.4.11). Catalysed by phosphatidylinositol phospholipase C, delta: 107759044, 107770942, 107780062, 107780064, 107781653, 107785291, 107790671, 107791596, 107804925, 107815540, 107816304, PLC3, 107823777.
- 1D-myo-Inositol 1,4-bisphosphate => myo-Inositol 4-phosphate. 1D-myo-Inositol 1,3,4-trisphosphate + H2O <=> D-myo-Inositol 3,4-bisphosphate + Orthophosphate (R03427, EC 3.1.3.57). Catalysed by 3'(2'), 5'-bisphosphate nucleotidase / inositol polyphosphate 1-phosphatase: 107771952, 107818321.
- myo-Inositol 4-phosphate => myo-Inositol. myo-Inositol 4-phosphate + H2O <=> myo-Inositol + Orthophosphate (R01186, EC 3.1.3.25). Catalysed by myo-inositol-1(or 4)-monophosphatase: 107761059, 107783384, 107821508; inositol-phosphate phosphatase / L-galactose 1-phosphate phosphatase: 107795668, 107801850, 107831188; inositol-phosphate phosphatase / L-galactose 1-phosphate phosphatase / histidinol-phosphatase: 107765195, 107767520, 107779235, 107791846, 107797228, 107815806.
- 1D-myo-Inositol 1,3,4-trisphosphate => D-myo-Inositol 3,4-bisphosphate. 1D-myo-Inositol 1,4-bisphosphate + H2O <=> myo-Inositol 4-phosphate + Orthophosphate (R03393, EC 3.1.3.57). Catalysed by 3'(2'), 5'-bisphosphate nucleotidase / inositol polyphosphate 1-phosphatase: 107771952, 107818321.
- 1D-myo-Inositol 1,3,4-trisphosphate => 1D-myo-Inositol 1,3,4,6-tetrakisphosphate. ATP + 1D-myo-Inositol 1,3,4-trisphosphate <=> ADP + 1D-myo-Inositol 1,3,4,6-tetrakisphosphate (R03429, EC 2.7.1.159). Catalysed by inositol-1,3,4-trisphosphate 5/6-kinase / inositol-tetrakisphosphate 1-kinase: 107764060, 107770443, 107778733, 107785683, 107799749, 107804003, 107813251, 107813668, 107814144, 107815734, 107830477, 107832605.
- 1D-myo-Inositol 1,3,4,6-tetrakisphosphate => 1D-myo-Inositol 1,3,4,5,6-pentakisphosphate. ATP + 1D-myo-Inositol 1,3,4,6-tetrakisphosphate <=> ADP + 1D-myo-Inositol 1,3,4,5,6-pentakisphosphate (R03478, EC 2.7.1.140). Catalysed by inositol-polyphosphate multikinase: 107774418, 107789213, 107815456, 107822685.
- 1D-myo-Inositol 1,3,4,5,6-pentakisphosphate => Phytic acid. Phytic acid + ADP <=> 1D-myo-Inositol 1,3,4,5,6-pentakisphosphate + ATP (R05202, EC 2.7.1.158). Catalysed by inositol-pentakisphosphate 2-kinase: 107761534, 107764130.
- Phytic acid => 1-Diphosinositol pentakisphosphate. ATP + Phytic acid <=> ADP + 1-Diphosinositol pentakisphosphate (R05799, EC 2.7.4.24). Catalysed by inositol-hexakisphosphate/diphosphoinositol-pentakisphosphate 1-kinase: 107761206, 107816247, 107823876, 107826378.
- 5-PP-InsP5 => 1D-myo-Inositol 1,5-bis(diphosphate) 2,3,4,6-tetrakisphosphate. ATP + 5-PP-InsP5 <=> ADP + 1D-myo-Inositol 1,5-bis(diphosphate) 2,3,4,6-tetrakisphosphate (R08964, EC 2.7.4.24). Catalysed by inositol-hexakisphosphate/diphosphoinositol-pentakisphosphate 1-kinase: 107761206, 107816247, 107823876, 107826378.
- 1D-myo-Inositol 1,3,4,5-tetrakisphosphate => 1D-myo-Inositol 1,3,4,5,6-pentakisphosphate. ATP + 1D-myo-Inositol 1,3,4,5-tetrakisphosphate <=> ADP + 1D-myo-Inositol 1,3,4,5,6-pentakisphosphate (R10953, EC 2.7.1.151). Catalysed by inositol-polyphosphate multikinase: 107774418, 107789213, 107815456, 107822685.
- D-myo-Inositol 1,4,5-trisphosphate => 1D-myo-Inositol 1,4,5,6-tetrakisphosphate. ATP + D-myo-Inositol 1,4,5-trisphosphate <=> ADP + 1D-myo-Inositol 1,4,5,6-tetrakisphosphate (R05800, EC 2.7.1.151). Catalysed by inositol-polyphosphate multikinase: 107774418, 107789213, 107815456, 107822685.
- 1D-myo-Inositol 1,4,5,6-tetrakisphosphate => 1D-myo-Inositol 1,3,4,5,6-pentakisphosphate. ATP + 1D-myo-Inositol 1,4,5,6-tetrakisphosphate <=> ADP + 1D-myo-Inositol 1,3,4,5,6-pentakisphosphate (R05801, EC 2.7.1.151). Catalysed by inositol-polyphosphate multikinase: 107774418, 107789213, 107815456, 107822685.
- 1-Phosphatidyl-D-myo-inositol 4,5-bisphosphate => 1-Phosphatidyl-1D-myo-inositol 4-phosphate. 1-Phosphatidyl-D-myo-inositol 4,5-bisphosphate + H2O <=> 1-Phosphatidyl-1D-myo-inositol 4-phosphate + Orthophosphate (R04404, EC 3.1.3.36). Catalysed by inositol polyphosphate 5-phosphatase INPP5B/F: 107812880.
- 1-Phosphatidyl-1D-myo-inositol 3-phosphate => 1-Phosphatidyl-D-myo-inositol. 1-Phosphatidyl-1D-myo-inositol 3-phosphate + H2O <=> 1-Phosphatidyl-D-myo-inositol + Orthophosphate (R03363, EC 3.1.3.67). Catalysed by phosphatidylinositol-3,4,5-trisphosphate 3-phosphatase and dual-specificity protein phosphatase PTEN: 107785220, 107792204, 107793083, 107798487, 107814783, 142171570.
- 1-Phosphatidyl-D-myo-inositol => 1-Phosphatidyl-1D-myo-inositol 3-phosphate. ATP + 1-Phosphatidyl-D-myo-inositol <=> ADP + 1-Phosphatidyl-1D-myo-inositol 3-phosphate (R03362, EC 2.7.1.137). Catalysed by phosphatidylinositol 3-kinase: 107788462, PI3K (107795370).
- 1-Phosphatidyl-1D-myo-inositol 3-phosphate => 1-Phosphatidyl-1D-myo-inositol 3,5-bisphosphate. ATP + 1-Phosphatidyl-1D-myo-inositol 3-phosphate <=> ADP + 1-Phosphatidyl-1D-myo-inositol 3,5-bisphosphate (R05802, EC 2.7.1.150). Catalysed by 1-phosphatidylinositol-3-phosphate 5-kinase: 107763311, 107766204, 107770585, 107777281, 107779577, 107781803, 107787697, 107790510, 107794631, 107805475, 107811404, 107815166, 107821235, 107823115, 107828814.
- 1-Phosphatidyl-1D-myo-inositol 3,5-bisphosphate => 1-Phosphatidyl-1D-myo-inositol 5-phosphate. 1-Phosphatidyl-1D-myo-inositol 3,5-bisphosphate + H2O <=> 1-Phosphatidyl-1D-myo-inositol 5-phosphate + Orthophosphate (R10928, EC 3.1.3.95). Catalysed by myotubularin-related protein 1/2: 107787932, 107813422.
- Phosphatidylinositol-3,4,5-trisphosphate => 1-Phosphatidyl-D-myo-inositol 4,5-bisphosphate. Phosphatidylinositol-3,4,5-trisphosphate + H2O <=> 1-Phosphatidyl-D-myo-inositol 4,5-bisphosphate + Orthophosphate (R04513, EC 3.1.3.67). Catalysed by phosphatidylinositol-3,4,5-trisphosphate 3-phosphatase and dual-specificity protein phosphatase PTEN: 107785220, 107792204, 107793083, 107798487, 107814783, 142171570.
- Phosphatidylinositol-3,4,5-trisphosphate => 1-Phosphatidyl-1D-myo-inositol 3,4-bisphosphate. Phosphatidylinositol-3,4,5-trisphosphate + H2O <=> 1-Phosphatidyl-1D-myo-inositol 3,4-bisphosphate + Orthophosphate (R09827, EC 3.1.3.36). Catalysed by inositol polyphosphate 5-phosphatase INPP5B/F: 107812880.
- 1-Phosphatidyl-1D-myo-inositol 4-phosphate => 1,2-Diacyl-sn-glycerol + 1D-myo-Inositol 1,4-bisphosphate. 1-Phosphatidyl-1D-myo-inositol 4-phosphate + H2O <=> 1D-myo-Inositol 1,4-bisphosphate + 1,2-Diacyl-sn-glycerol (R10952, EC 3.1.4.11). Catalysed by phosphatidylinositol phospholipase C, delta: 107759044, 107770942, 107780062, 107780064, 107781653, 107785291, 107790671, 107791596, 107804925, 107815540, 107816304, PLC3, 107823777.
- 1-Phosphatidyl-1D-myo-inositol 4-phosphate => 1-Phosphatidyl-D-myo-inositol. 1-Phosphatidyl-1D-myo-inositol 4-phosphate + H2O <=> 1-Phosphatidyl-D-myo-inositol + Orthophosphate (R11680, EC 3.1.3.-). Catalysed by phosphatidylinositol 4-phosphatase: 107799584.
- 1-Phosphatidyl-D-myo-inositol => 1-Phosphatidyl-1D-myo-inositol 5-phosphate. ATP + 1-Phosphatidyl-D-myo-inositol <=> ADP + 1-Phosphatidyl-1D-myo-inositol 5-phosphate (R10951, EC 2.7.1.150). Catalysed by 1-phosphatidylinositol-3-phosphate 5-kinase: 107763311, 107766204, 107770585, 107777281, 107779577, 107781803, 107787697, 107790510, 107794631, 107805475, 107811404, 107815166, 107821235, 107823115, 107828814.

Other genes on the map
- NtCaM3 (107761764): calmodulin-7 [K02183]
- NtCaM1 (107763754): calmodulin-like [K02183]
- 107764944: probable calcium-binding protein CML30 [K02183]
- 107770926: calmodulin-like [K02183]
- NtCaM12 (107775488): calmodulin-7 [K02183]
- 107778507: probable calcium-binding protein CML45 [K02183]
- NtCaM7 (107779166): calmodulin-7-like [K02183]
- NtCaM9 (107779518): calmodulin [K02183]
- 107780478: probable calcium-binding protein CML45 [K02183]
- NtCaM2 (107781984): calmodulin [K02183]
- 107788983: probable calcium-binding protein CML45 [K02183]
- NtCaM10 (107789771): calmodulin [K02183]
- 107792571: calmodulin-like [K02183]
- 107794584: calmodulin-like [K02183]
- NtCaM6 (107800228): calmodulin-7 [K02183]
- 107807275: calmodulin-like [K02183]
- 107810008: probable calcium-binding protein CML45 [K02183]
- NtCaM8 (107813260): calmodulin-7-like [K02183]
- NtCaM4 (107815174): calmodulin-7 [K02183]
- NtCaM5 (107820061): calmodulin-7 [K02183]
- 107823201: probable calcium-binding protein CML45 [K02183]
- 107824434: calmodulin-5-like [K02183]
- NtCaM11 (107827355): calmodulin-7 [K02183]
- 107829417: calmodulin [K02183]
- 142176519: calmodulin [K02183]

This pathway is Phosphatidylinositol signaling system - Nicotiana tabacum (common tobacco).
KEGG pathway nta04070
Class: Environmental Information Processing > Signal transduction
